Nucleotide salvage pathway in Xanthomonas massiliensis CSUR P2129
Subsystem of AGORA2 Xanthomonas massiliensis CSUR P2129, a genome-scale metabolic model of Xanthomonas massiliensis CSUR P2129, version 2.01. It holds 4 reactions and 3 genes.

- Adenine + 5-Phospho-alpha-D-ribose 1-diphosphate -> AMP + Diphosphate in the cytosol. Adenine Phosphoribosyltransferase (EC 2.4.2.7, 2.4.2.8), encoded by BN3794_RS09535.
- Guanine + 5-Phospho-alpha-D-ribose 1-diphosphate -> GMP + Diphosphate in the cytosol. Guanine Phosphoribosyltransferase (EC 2.4.2.22, 2.4.2.7, 2.4.2.8), encoded by BN3794_RS10965.
- Hypoxanthine + 5-Phospho-alpha-D-ribose 1-diphosphate -> IMP + Diphosphate in the cytosol. Hypoxanthine Phosphoribosyltransferase (Hypoxanthine) (EC 2.4.2.8), encoded by BN3794_RS10965.
- 5-Phospho-alpha-D-ribose 1-diphosphate + uracil -> Diphosphate + UMP in the cytosol. uracil phosphoribosyltransferase (EC 2.4.2.9), encoded by BN3794_RS08360.